CTP biosynthesis via de novo pathway in Penicillium freii

Class: Pyrimidine metabolism. Proteins placed by automatic annotation (unreviewed entries).

Sub-pathway: CTP from UDP
Step 2 of 2: CTP synthase (glutamine hydrolyzing) (EC 6.3.4.2). Genes: ACN42_g8558 (A0A101MDJ4), ACN42_g6393 (A0A124GRB0)
  UTP + L-glutamine + ATP + H2O = CTP + L-glutamate + ADP + phosphate + 2 H(+) [RHEA:26426]
